Ascorbate and aldarate metabolism in Citrobacter sp KTE151
Subsystem of AGORA2 Citrobacter sp KTE151, a genome-scale metabolic model of Citrobacter sp KTE151, version 2.01. It holds 6 reactions and 4 genes.

1. L-ascorbate 6-phosphate lactonase (ASCBPL), EC 3.1.1.-
   L-ascorbate-6-phosphate + H2O → 3-keto-L-gulonate-6-phosphate + H+  (cytosol)
   Genes: WC7_RS23270

2. galactarate dehydratase (GALCTD), EC 4.2.1.42
   D-Galactarate → 5-Dehydro-4-deoxy-D-glucarate + H2O  (cytosol)
   Genes: WC7_RS05075

3. 5-dehydro-4-deoxyglucarate aldolase (GLCRAL), EC 4.1.2.20
   5-Dehydro-4-deoxy-D-glucarate → 2-Hydroxy-3-oxopropanoate + Pyruvate  (cytosol)
   Genes: WC7_RS05085

4. 2-dehydro-3-deoxyglucarate aldolase (EC 4.1.2.20) (2DH3DGLCA)
   2-Hydroxy-3-oxopropanoate + Pyruvate ⇌ 2-Dehydro-3-deoxy-D-glucarate  (cytosol)
   Genes: WC7_RS05085

5. glucarate dehydratase (GLCRD), EC 4.2.1.40
   D-glucarate(2-) → 5-Dehydro-4-deoxy-D-glucarate + H2O  (cytosol)
   Genes: WC7_RS07490

6. D-glucarate hydro-lyase (GLCRHL), EC 4.2.1.40
   D-glucarate(2-) → 2-Dehydro-3-deoxy-D-glucarate + H2O  (cytosol)
   Genes: WC7_RS07490

Genes: WC7_RS05085, WC7_RS23270, WC7_RS05075, WC7_RS07490